Regulon: Scf00951.g22906 targets
Species: Utricularia gibba
Database: PlantRegMap
Method: promoter scan with the factor's binding motif, no further support

Genes with the motif in their promoter (861):
ctg10345.g26620, ctg11152.g26703, ctg12124.g26804, ctg12593.g26842, ctg12812.g26869, ctg13473.g26928, ctg13609.g26940, ctg14966.g27047, ctg18857.g27301, ctg20156.g27377, ctg22086.g27467, ctg22389.g27477, ctg34008.g27905, ctg41055.g28109, ctg53443.g28351, Scf00001.g170, Scf00001.g171, Scf00001.g186, Scf00001.g224, Scf00001.g229, Scf00001.g248, Scf00001.g252, Scf00001.g257, Scf00001.g258, Scf00001.g30,
Scf00001.g31, Scf00001.g359, Scf00002.g446, Scf00002.g542, Scf00002.g547, Scf00002.g548, Scf00003.g614, Scf00003.g675, Scf00003.g711, Scf00003.g719, Scf00003.g727, Scf00005.g1035, Scf00005.g1055, Scf00005.g1056, Scf00005.g1065, Scf00005.g946, Scf00006.g1111, Scf00006.g1113, Scf00007.g1215, Scf00007.g1255, Scf00007.g1285, Scf00007.g1286, Scf00007.g1309, Scf00008.g1340, Scf00008.g1454,
Scf00009.g1485, Scf00009.g1501, Scf00009.g1505, Scf00009.g1511, Scf00009.g1521, Scf00009.g1560, Scf00010.g1603, Scf00010.g1607, Scf00010.g1616, Scf00010.g1629, Scf00010.g1631, Scf00010.g1665, Scf00010.g1666, Scf00010.g1683, Scf00011.g1752, Scf00011.g1766, Scf00011.g1781, Scf00011.g1797, Scf00012.g1823, Scf00012.g1824, Scf00012.g1825, Scf00012.g1831, Scf00012.g1851, Scf00013.g1953, Scf00013.g1967,
Scf00013.g1974, Scf00013.g1997, Scf00013.g2034, Scf00014.g2121, Scf00014.g2122, Scf00015.g2159, Scf00015.g2173, Scf00015.g2181, Scf00015.g2182, Scf00015.g2214, Scf00015.g2228, Scf00016.g2336, Scf00016.g2349, Scf00016.g2350, Scf00016.g2366, Scf00016.g2397, Scf00017.g2400, Scf00017.g2409, Scf00017.g2413, Scf00017.g2450, Scf00018.g2585, Scf00018.g2599, Scf00018.g2618, Scf00019.g2692, Scf00019.g2744,
Scf00019.g2747, Scf00019.g2750, Scf00020.g2799, Scf00020.g2817, Scf00021.g2885, Scf00021.g2968, Scf00022.g2998, Scf00022.g3014, Scf00022.g3015, Scf00023.g3102, Scf00023.g3114, Scf00023.g3124, Scf00023.g3130, Scf00024.g3210, Scf00024.g3237, Scf00025.g3284, Scf00025.g3289, Scf00025.g3294, Scf00025.g3307, Scf00025.g3308, Scf00025.g3333, Scf00026.g3400, Scf00027.g3458, Scf00027.g3500, Scf00028.g3562,
Scf00028.g3583, Scf00028.g3588, Scf00028.g3600, Scf00029.g3680, Scf00029.g3732, Scf00030.g3759, Scf00030.g3764, Scf00030.g3765, Scf00030.g3781, Scf00030.g3786, Scf00030.g3789, Scf00030.g3790, Scf00031.g3886, Scf00031.g3917, Scf00031.g3918, Scf00031.g3930, Scf00032.g3956, Scf00032.g3982, Scf00033.g4019, Scf00033.g4025, Scf00033.g4094, Scf00033.g4101, Scf00034.g4167, Scf00035.g4246, Scf00035.g4271,
Scf00036.g4300, Scf00036.g4305, Scf00036.g4316, Scf00036.g4323, Scf00036.g4370, Scf00037.g4394, Scf00037.g4395, Scf00037.g4402, Scf00037.g4424, Scf00037.g4447, Scf00038.g4476, Scf00038.g4524, Scf00038.g4532, Scf00039.g4541, Scf00039.g4574, Scf00039.g4618, Scf00039.g4619, Scf00040.g4656, Scf00040.g4695, Scf00041.g4741, Scf00041.g4752, Scf00041.g4753, Scf00041.g4789, Scf00042.g4869, Scf00043.g4891,
Scf00043.g4903, Scf00043.g4904, Scf00043.g4916, Scf00044.g5038, Scf00044.g5041, Scf00044.g5042, Scf00046.g5180, Scf00047.g5218, Scf00047.g5219, Scf00047.g5237, Scf00047.g5265, Scf00048.g5305, Scf00049.g5360, Scf00049.g5396, Scf00049.g5417, Scf00050.g5471, Scf00052.g5579, Scf00052.g5599, Scf00052.g5633, Scf00052.g5637, Scf00053.g5703, Scf00054.g5736, Scf00054.g5741, Scf00054.g5742, Scf00054.g5749,
Scf00054.g5769, Scf00055.g5816, Scf00055.g5819, Scf00056.g5882, Scf00057.g5993, Scf00058.g6055, Scf00059.g6125, Scf00060.g6149, Scf00060.g6150, Scf00060.g6194, Scf00060.g6198, Scf00061.g6241, Scf00061.g6267, Scf00061.g6278, Scf00061.g6279, Scf00062.g6323, Scf00063.g6398, Scf00064.g6455, Scf00065.g6491, Scf00066.g6550, Scf00067.g6600, Scf00067.g6603, Scf00067.g6630, Scf00069.g6728, Scf00069.g6760,
Scf00069.g6761, Scf00072.g6864, Scf00073.g6932, Scf00073.g6968, Scf00074.g6983, Scf00076.g7134, Scf00077.g7151, Scf00078.g7222, Scf00078.g7235, Scf00078.g7263, Scf00079.g7270, Scf00079.g7289, Scf00079.g7293, Scf00080.g7356, Scf00080.g7358, Scf00083.g7532, Scf00083.g7563, Scf00087.g7746, Scf00087.g7763, Scf00087.g7764, Scf00088.g7810, Scf00088.g7831, Scf00088.g7838, Scf00089.g7882, Scf00091.g7971,
Scf00091.g7972, Scf00093.g8059, Scf00093.g8064, Scf00093.g8066, Scf00094.g8131, Scf00095.g8191, Scf00095.g8233, Scf00096.g8249, Scf00097.g8312, Scf00097.g8314, Scf00098.g8351, Scf00098.g8372, Scf00098.g8373, Scf00100.g8468, Scf00100.g8469, Scf00101.g8520, Scf00102.g8553, Scf00102.g8566, Scf00103.g8621, Scf00103.g8626, Scf00104.g8649, Scf00104.g8650, Scf00104.g8670, Scf00104.g8677, Scf00105.g8714,
Scf00105.g8731, Scf00105.g8744, Scf00106.g8781, Scf00107.g8797, Scf00108.g8868, Scf00108.g8881, Scf00112.g9046, Scf00112.g9067, Scf00112.g9074, Scf00113.g9127, Scf00114.g9142, Scf00114.g9167, Scf00115.g9190, Scf00115.g9203, Scf00116.g9240, Scf00116.g9258, Scf00116.g9268, Scf00117.g9293, Scf00117.g9304, Scf00117.g9305, Scf00119.g9393, Scf00119.g9397, Scf00120.g9444, Scf00120.g9455, Scf00120.g9467,
Scf00121.g9488, Scf00121.g9515, Scf00123.g9592, Scf00123.g9593, Scf00124.g9624, Scf00124.g9632, Scf00124.g9651, Scf00125.g9700, Scf00126.g9728, Scf00127.g9769, Scf00128.g9814, Scf00130.g9899, Scf00131.g9949, Scf00132.g9985, Scf00133.g10012, Scf00133.g10050, Scf00133.g10051, Scf00134.g10078, Scf00136.g10142, Scf00139.g10224, Scf00140.g10263, Scf00140.g10279, Scf00140.g10280, Scf00140.g10284, Scf00140.g10297,
Scf00144.g10415, Scf00145.g10454, Scf00146.g10496, Scf00147.g10501, Scf00147.g10504, Scf00147.g10514, Scf00147.g10529, Scf00147.g10537, Scf00148.g10576, Scf00149.g10615, Scf00149.g10622, Scf00149.g10624, Scf00149.g10628, Scf00150.g10646, Scf00150.g10664, Scf00151.g10673, Scf00151.g10677, Scf00151.g10680, Scf00151.g10693, Scf00153.g10741, Scf00153.g10745, Scf00154.g10793, Scf00155.g10824, Scf00156.g10870, Scf00156.g10885,
Scf00157.g10926, Scf00157.g10928, Scf00158.g10955, Scf00160.g11017, Scf00160.g11020, Scf00160.g11031, Scf00160.g11043, Scf00160.g11055, Scf00162.g11142, Scf00163.g11157, Scf00164.g11201, Scf00164.g11223, Scf00165.g11226, Scf00165.g11240, Scf00166.g11245, Scf00167.g11312, Scf00167.g11313, Scf00169.g11377, Scf00170.g11422, Scf00172.g11462, Scf00172.g11463, Scf00172.g11477, Scf00173.g11485, Scf00173.g11491, Scf00177.g11584,
Scf00178.g11612, Scf00178.g11635, Scf00180.g11692, Scf00183.g11758, Scf00184.g11790, Scf00186.g11840, Scf00186.g11863, Scf00186.g11864, Scf00188.g11926, Scf00190.g11977, Scf00190.g11984, Scf00190.g11992, Scf00191.g12026, Scf00191.g12030, Scf00197.g12224, Scf00197.g12249, Scf00198.g12280, Scf00199.g12314, Scf00199.g12320, Scf00200.g12353, Scf00201.g12375, Scf00202.g12388, Scf00203.g12453, Scf00203.g12456, Scf00204.g12457,
Scf00204.g12463, Scf00204.g12483, Scf00206.g12554, Scf00207.g12584, Scf00209.g12639, Scf00211.g12690, Scf00212.g12720, Scf00212.g12733, Scf00213.g12767, Scf00214.g12815, Scf00216.g12857, Scf00216.g12874, Scf00217.g12906, Scf00218.g12921, Scf00219.g12962, Scf00221.g13004, Scf00222.g13042, Scf00222.g13047, Scf00222.g13057, Scf00223.g13075, Scf00225.g13113, Scf00225.g13117, Scf00225.g13124, Scf00225.g13133, Scf00227.g13166,
Scf00227.g13167, Scf00228.g13203, Scf00228.g13204, Scf00229.g13240, Scf00231.g13298, Scf00234.g13387, Scf00235.g13415, Scf00237.g13482, Scf00238.g13504, Scf00238.g13505, Scf00238.g13518, Scf00238.g13522, Scf00240.g13545, Scf00241.g13568, Scf00242.g13595, Scf00244.g13650, Scf00246.g13685, Scf00249.g13748, Scf00249.g13750, Scf00252.g13824, Scf00252.g13838, Scf00255.g13921, Scf00256.g13930, Scf00256.g13935, Scf00259.g14008,
Scf00261.g14044, Scf00261.g14045, Scf00261.g14049, Scf00265.g14137, Scf00265.g14138, Scf00269.g14255, Scf00270.g14281, Scf00271.g14313, Scf00277.g14454, Scf00278.g14476, Scf00278.g14486, Scf00281.g14562, Scf00282.g14582, Scf00282.g14593, Scf00284.g14640, Scf00284.g14642, Scf00286.g14673, Scf00286.g14695, Scf00291.g14794, Scf00293.g14814, Scf00295.g14873, Scf00295.g14889, Scf00295.g14890, Scf00296.g14931, Scf00297.g14951,
Scf00298.g14973, Scf00300.g15007, Scf00300.g15008, Scf00301.g15021, Scf00301.g15022, Scf00301.g15036, Scf00303.g15063, Scf00304.g15094, Scf00304.g15096, Scf00307.g15161, Scf00314.g15274, Scf00315.g15308, Scf00315.g15316, Scf00318.g15361, Scf00318.g15370, Scf00321.g15426, Scf00331.g15637, Scf00331.g15641, Scf00332.g15660, Scf00334.g15701, Scf00337.g15764, Scf00337.g15773, Scf00338.g15779, Scf00340.g15836, Scf00341.g15842,
Scf00341.g15863, Scf00343.g15897, Scf00344.g15915, Scf00346.g15957, Scf00347.g15966, Scf00347.g15969, Scf00348.g15976, Scf00349.g15994, Scf00349.g16000, Scf00350.g16019, Scf00350.g16044, Scf00351.g16062, Scf00352.g16087, Scf00353.g16098, Scf00353.g16099, Scf00353.g16104, Scf00355.g16157, Scf00355.g16158, Scf00356.g16167, Scf00357.g16185, Scf00357.g16191, Scf00358.g16195, Scf00361.g16261, Scf00364.g16323, Scf00367.g16376,
Scf00372.g16469, Scf00372.g16470, Scf00376.g16543, Scf00377.g16570, Scf00379.g16614, Scf00380.g16636, Scf00384.g16714, Scf00386.g16741, Scf00386.g16743, Scf00389.g16787, Scf00391.g16832, Scf00397.g16943, Scf00398.g16971, Scf00399.g16989, Scf00400.g17015, Scf00402.g17048, Scf00403.g17071, Scf00404.g17090, Scf00408.g17166, Scf00410.g17186, Scf00413.g17241, Scf00414.g17256, Scf00415.g17270, Scf00415.g17273, Scf00415.g17276,
Scf00417.g17317, Scf00417.g17318, Scf00417.g17323, Scf00417.g17328, Scf00417.g17329, Scf00419.g17365, Scf00422.g17398, Scf00422.g17407, Scf00422.g17408, Scf00422.g17414, Scf00426.g17470, Scf00430.g17539, Scf00434.g17614, Scf00434.g17622, Scf00437.g17659, Scf00450.g17885, Scf00450.g17886, Scf00452.g17918, Scf00453.g17932, Scf00454.g17960, Scf00455.g17966, Scf00458.g18033, Scf00460.g18059, Scf00464.g18103, Scf00465.g18116,
Scf00467.g18151, Scf00467.g18164, Scf00469.g18185, Scf00472.g18227, Scf00472.g18235, Scf00472.g18238, Scf00474.g18264, Scf00474.g18265, Scf00475.g18281, Scf00476.g18285, Scf00477.g18294, Scf00477.g18299, Scf00478.g18313, Scf00480.g18344, Scf00482.g18388, Scf00485.g18429, Scf00487.g18487, Scf00487.g18488, Scf00488.g18512, Scf00489.g18522, Scf00489.g18532, Scf00493.g18574, Scf00493.g18575, Scf00495.g18605, Scf00495.g18616,
Scf00497.g18635, Scf00500.g18677, Scf00500.g18678, Scf00500.g18682, Scf00504.g18725, Scf00506.g18756, Scf00508.g18779, Scf00509.g18798, Scf00509.g18799, Scf00511.g18829, Scf00516.g18910, Scf00516.g18911, Scf00521.g18983, Scf00526.g19023, Scf00530.g19068, Scf00530.g19069, Scf00541.g19232, Scf00542.g19243, Scf00543.g19265, Scf00546.g19302, Scf00547.g19311, Scf00549.g19337, Scf00551.g19355, Scf00553.g19373, Scf00556.g19414,
Scf00560.g19461, Scf00563.g19480, Scf00564.g19514, Scf00564.g19515, Scf00568.g19556, Scf00570.g19596, Scf00572.g19623, Scf00575.g19658, Scf00577.g19693, Scf00577.g19695, Scf00579.g19714, Scf00584.g19771, Scf00588.g19815, Scf00589.g19826, Scf00589.g19829, Scf00591.g19857, Scf00597.g19903, Scf00598.g19923, Scf00599.g19938, Scf00604.g19997, Scf00609.g20048, Scf00611.g20076, Scf00633.g20281, Scf00633.g20282, Scf00634.g20293,
Scf00635.g20304, Scf00635.g20309, Scf00638.g20327, Scf00640.g20350, Scf00641.g20365, Scf00644.g20401, Scf00645.g20409, Scf00648.g20436, Scf00650.g20465, Scf00650.g20468, Scf00654.g20505, Scf00656.g20529, Scf00661.g20582, Scf00663.g20613, Scf00663.g20615, Scf00666.g20631, Scf00670.g20670, Scf00671.g20686, Scf00680.g20746, Scf00681.g20760, Scf00682.g20769, Scf00688.g20814, Scf00689.g20817, Scf00689.g20823, Scf00693.g20860,
Scf00694.g20872, Scf00696.g20894, Scf00702.g20963, Scf00702.g20964, Scf00702.g20971, Scf00709.g21025, Scf00714.g21066, Scf00716.g21085, Scf00723.g21152, Scf00724.g21166, Scf00729.g21214, Scf00729.g21215, Scf00741.g21325, Scf00741.g21326, Scf00741.g21327, Scf00743.g21344, Scf00743.g21345, Scf00748.g21394, Scf00752.g21427, Scf00753.g21437, Scf00754.g21448, Scf00754.g21451, Scf00759.g21489, Scf00770.g21596, Scf00771.g21612,
Scf00771.g21613, Scf00772.g21622, Scf00777.g21667, Scf00781.g21702, Scf00781.g21703, Scf00785.g21736, Scf00789.g21775, Scf00790.g21784, Scf00790.g21785, Scf00795.g21825, Scf00795.g21831, Scf00798.g21844, Scf00799.g21859, Scf00803.g21896, Scf00812.g21961, Scf00828.g22074, Scf00836.g22119, Scf00846.g22217, Scf00848.g22236, Scf00851.g22256, Scf00852.g22264, Scf00854.g22280, Scf00854.g22281, Scf00860.g22307, Scf00865.g22351,
Scf00869.g22371, Scf00873.g22406, Scf00874.g22409, Scf00876.g22420, Scf00884.g22482, Scf00891.g22525, Scf00911.g22665, Scf00913.g22676, Scf00916.g22705, Scf00921.g22735, Scf00922.g22742, Scf00924.g22757, Scf00937.g22822, Scf00945.g22866, Scf00947.g22880, Scf00953.g22927, Scf00955.g22939, Scf00969.g23029, Scf00975.g23058, Scf00975.g23059, Scf00981.g23099, Scf00987.g23134, Scf00988.g23142, Scf00990.g23155, Scf01002.g23204,
Scf01004.g23215, Scf01007.g23224, Scf01007.g23228, Scf01012.g23248, Scf01018.g23279, Scf01020.g23295, Scf01025.g23328, Scf01025.g23329, Scf01029.g23354, Scf01035.g23389, Scf01037.g23396, Scf01039.g23410, Scf01044.g23432, Scf01044.g23433, Scf01052.g23477, Scf01053.g23478, Scf01054.g23484, Scf01054.g23485, Scf01056.g23492, Scf01065.g23555, Scf01072.g23582, Scf01075.g23599, Scf01083.g23629, Scf01091.g23674, Scf01091.g23675,
Scf01098.g23705, Scf01109.g23749, Scf01130.g23850, Scf01165.g24014, Scf01169.g24027, Scf01175.g24049, Scf01176.g24053, Scf01184.g24076, Scf01185.g24081, Scf01190.g24105, Scf01191.g24108, Scf01194.g24117, Scf01196.g24126, Scf01199.g24138, Scf01228.g24235, Scf01229.g24237, Scf01236.g24260, Scf01242.g24281, Scf01248.g24293, Scf01263.g24344, Scf01268.g24355, Scf01274.g24372, Scf01310.g24474, Scf01319.g24501, Scf01324.g24517,
Scf01324.g24518, Scf01339.g24556, Scf01380.g24658, Scf01381.g24659, Scf01388.g24677, Scf01399.g24714, Scf01419.g24767, Scf01441.g24826, Scf01449.g24837, Scf01459.g24856, Scf01483.g24906, Scf01484.g24908, Scf01497.g24936, Scf01501.g24947, Scf01504.g24954, Scf01510.g24970, Scf01520.g24993, Scf01521.g24994, Scf01534.g25012, Scf01537.g25018, Scf01552.g25052, Scf01564.g25064, Scf01565.g25068, Scf01574.g25081, Scf01609.g25123,
Scf01631.g25156, Scf01667.g25207, Scf01669.g25210, Scf01701.g25249, Scf01720.g25274, Scf01733.g25289, Scf01744.g25300, Scf01744.g25301, Scf01752.g25307, Scf01811.g25375, Scf01821.g25393, Scf01823.g25397, Scf01868.g25435, Scf01961.g25530, Scf01989.g25549, Scf02288.g25763, Scf02365.g25806, Scf02389.g25828, Scf02446.g25851, Scf02515.g25896, Scf02594.g25929, Scf02684.g25969, Scf02710.g25982, Scf03009.g26086, Scf03069.g26115,
Scf03100.g26123, Scf03120.g26133, Scf03174.g26146, Scf03178.g26149, Scf03713.g26277, Scf03913.g26319, Scf04214.g26400, Scf04344.g26433, Scf04538.g26490, Scf04538.g26491, Scf04652.g26522
